Tasp1
Organism: Rattus norvegicus (translated from human by orthology)
Modification: cleavage

Substrates and sites (the sources may list a subunit or partner of the modifying enzyme):
1. Gtf2a1: Asp275 [HPRD; PMID 16537915]